# Phytohormone action > gibberellin > perception and signal transduction

Organism: Oryza brachyantha
Source: MapMan bin assignment (PLAZA 5.0)

Phytohormone action > gibberellin > perception and signal transduction > receptor protein (GID1) (1):
- OB05G24060

Phytohormone action > gibberellin > perception and signal transduction > signal transducer (DELLA) (2):
LOC102707756, LOC102706234

Phytohormone action > gibberellin > perception and signal transduction > substrate adaptor of SCF ubiquitin ligase (SLY) (1):
- OB02G29360

Identifier: 11.6.2
Parent bin: Phytohormone action > gibberellin
Child terms with annotated genes: Phytohormone action > gibberellin > perception and signal transduction > receptor protein (GID1) (1); Phytohormone action > gibberellin > perception and signal transduction > signal transducer (DELLA) (2); Phytohormone action > gibberellin > perception and signal transduction > substrate adaptor of SCF ubiquitin ligase (SLY) (1)
